cokagem C.okamuranus carotenoid curated: L-phenylalanine biosynthesis III (cytosolic, plants)
Organism: Cladosiphon okamuranus
3 reactions and 11 genes.

reaction | equation | compartment | EC | gene rule | PMID
4-hydroxyphenylpyruvate dioxygenase | 4-hydroxyphenylpyruvate + oxygen => CO2 + homogentisate | cytosol | - | g3733.t1 | -
prephenate dehydratase | H+ + prephenate <=> keto-phenylpyruvate + H2O + CO2 | cytosol | - | g9771.t1 | -
L-phenylalanine:2-oxoglutarate aminotransferase | keto-phenylpyruvate + L-glutamate <=> L-phenylalanine + 2-oxoglutarate | cytosol | - | (g12409.t1) or (g5970.t1) or (g3747.t1) or (g11537.t1) or (g14629.t1) or (g5380.t1) or (g14115.t1) or (g11407.t2) or (g11407.t1) | -

Genes: g3733.t1, g12409.t1, g5970.t1, g3747.t1, g11537.t1, g14629.t1, g5380.t1, g14115.t1, g11407.t2, g11407.t1, g9771.t1